A KEGG organism pathway
Organism: Legionella cardiaca (Prokaryotes > Bacteria > other Gammaproteobacteria > Legionella)
The steps and any description are KEGG's general ones. This genome's genes are matched to them by orthology.
Only part of this genome's gene assignments is listed here.

Genes:
* rpoA (PXX05_11925): DNA-directed RNA polymerase subunit alpha [K03040; EC 2.7.7.6]
* rpoB (PXX05_12085): DNA-directed RNA polymerase subunit beta [K03043; EC 2.7.7.6]
* rpoC (PXX05_12080): DNA-directed RNA polymerase subunit beta' [K03046; EC 2.7.7.6]
* rpoZ (PXX05_10480): DNA-directed RNA polymerase subunit omega [K03060; EC 2.7.7.6]

This pathway is RNA polymerase - Legionella cardiaca.
KEGG pathway lcad03020
Class: Genetic Information Processing > Transcription
